AGORA2 Bacteroides fragilis ERR2221134: Folate metabolism
Organism: Bacteroides fragilis ERR2221134
24 reactions and 20 genes.

- chorismate + L-glutamine -> 4-amino-4-deoxychorismate + L-glutamate in the cytosol. 4-amino-4-deoxychorismate synthase (EC 2.6.1.85), encoded by ERR2221134.contigs.RAST.CDS.1368 or ERR2221134.contigs.RAST.CDS.1368 or ERR2221134.contigs.RAST.CDS.3997.
- 4-amino-4-deoxychorismate -> 4-Aminobenzoate + H+ + Pyruvate in the cytosol. 4-aminobenzoate synthase (EC 4.1.3.38), encoded by ERR2221134.contigs.RAST.CDS.3998.
- 2-Amino-4-hydroxy-6-hydroxymethyl-7,8-dihydropteridine + 4-Aminobenzoate -> Dihydropteroate + H2O in the cytosol. dihydropteroate synthase (EC 2.5.1.15), encoded by ERR2221134.contigs.RAST.CDS.2051.
- ATP + Dihydropteroate + L-glutamate -> ADP + 7,8-Dihydrofolate + H+ + phosphate in the cytosol. dihydrofolate synthase (EC 6.3.2.12), encoded by ERR2221134.contigs.RAST.CDS.844 and ERR2221134.contigs.RAST.CDS.844.
- 7,8-Dihydrofolate + NADP+ <-> Folate + NADPH in the cytosol. dihydrofolate reductase (EC 1.5.1.3), encoded by ERR2221134.contigs.RAST.CDS.343 or ERR2221134.contigs.RAST.CDS.2662.
- 7,8-Dihydrofolate + H+ + NADPH <-> NADP+ + 5,6,7,8-Tetrahydrofolate in the cytosol. Dihydrofolate Reductase (EC 1.5.1.3), encoded by ERR2221134.contigs.RAST.CDS.343 or ERR2221134.contigs.RAST.CDS.2662.
- ATP + L-glutamate + 5,6,7,8-Tetrahydrofolate -> ADP + H+ + phosphate + Tetrahydrofolyl-[Glu](2) in the cytosol. TetrahydrofolateL-glutamate gamma-ligase (ADP-forming) (EC 6.3.2.17), encoded by ERR2221134.contigs.RAST.CDS.844 and ERR2221134.contigs.RAST.CDS.844.
- ATP + Formate + 5,6,7,8-Tetrahydrofolate -> 10-Formyltetrahydrofolate + ADP + phosphate in the cytosol. Formate-Tetrahydrofolate Ligase (EC 6.3.2.17), encoded by ERR2221134.contigs.RAST.CDS.3963.
- 10-Formyltetrahydrofolate + ATP + 4 L-glutamate -> 10-formyltetrahydrofolate-[Glu](5) + ADP + 3 H2O + H+ + phosphate in the cytosol. Folylpolyglutamate Synthetase (10Fthf) (EC 6.3.2.17), encoded by ERR2221134.contigs.RAST.CDS.844 and ERR2221134.contigs.RAST.CDS.844.
- H2O + 5,10-Methenyltetrahydrofolate <-> 10-Formyltetrahydrofolate + H+ in the cytosol. Methenyltetrahydrofolate Cyclohydrolase (EC 3.5.4.9), encoded by ERR2221134.contigs.RAST.CDS.3963 or (ERR2221134.contigs.RAST.CDS.2347 and ERR2221134.contigs.RAST.CDS.2347).
- 5-Formiminotetrahydrofolate + L-glutamate <-> N-Formimidoyl-L-glutamate + H+ + 5,6,7,8-Tetrahydrofolate in the cytosol. Glutamate formiminotransferase (EC 2.1.2.5) @ Glutamate formyltransferase, encoded by ERR2221134.contigs.RAST.CDS.964.
- 2-Amino-4-hydroxy-6-hydroxymethyl-7,8-dihydropteridine diphosphate + 4-Aminobenzoate -> Dihydropteroate + Diphosphate in the cytosol. dihydropteroate synthase (EC 2.5.1.15), encoded by ERR2221134.contigs.RAST.CDS.2051.
- 7,8-dihydroneopterin 3-triphosphate(4-) + 3 H2O -> Dihydroneopterin + 2 H+ + 3 phosphate in the cytosol. alkaline phosphatase (Dihydroneopterin) (EC 3.1.3.1), encoded by ERR2221134.contigs.RAST.CDS.3587 or ERR2221134.contigs.RAST.CDS.1707.
- Dihydroneopterin -> 2-Amino-4-hydroxy-6-hydroxymethyl-7,8-dihydropteridine + glycolaldehyde in the cytosol. dihydroneopterin aldolase (EC 4.1.2.25), encoded by ERR2221134.contigs.RAST.CDS.2563.
- 2-Amino-4-hydroxy-6-hydroxymethyl-7,8-dihydropteridine + ATP -> 2-Amino-4-hydroxy-6-hydroxymethyl-7,8-dihydropteridine diphosphate + AMP + H+ in the cytosol. 2-amino-4-hydroxy-6-hydroxymethyldihydropteridine diphosphokinase (EC 2.7.6.3), encoded by ERR2221134.contigs.RAST.CDS.178 or ERR2221134.contigs.RAST.CDS.3987.
- meso-2,6-Diaminoheptanedioate + H2O + NADP+ <-> H+ + L-2-Amino-6-oxopimelate + NADPH + Ammonium in the cytosol. Meso-diaminopimelate D-dehydrogenase (EC 1.4.1.16), encoded by ERR2221134.contigs.RAST.CDS.2708.
- 5-Formiminotetrahydrofolate + 2 H+ <-> 5,10-Methenyltetrahydrofolate + Ammonium in the cytosol. Formiminotetrahydrofolate Cyclodeaminase (Ec 4.3.1.4) (EC 3.2.1.18), encoded by ERR2221134.contigs.RAST.CDS.962.
- 5,10-Methylenetetrahydrofolate + NADP+ <-> 5,10-Methenyltetrahydrofolate + NADPH in the cytosol. Methylenetetrahydrofolate Dehydrogenase (NADP) (EC 1.5.1.5), encoded by ERR2221134.contigs.RAST.CDS.2347 and ERR2221134.contigs.RAST.CDS.2347.
- 5-formyltetrahydrofolate(2-) + ATP -> ADP + 5,10-Methenyltetrahydrofolate + phosphate in the cytosol. 5-Formethyltetrahydrofolate Cyclo-Ligase (EC 6.3.3.2), encoded by ERR2221134.contigs.RAST.CDS.1603.
- 5-Methyltetrahydrofolate + NADP+ <-> 2 H+ + 5,10-Methylenetetrahydrofolate + NADPH in the cytosol. methylenetetrahydrofolate reductase NADPH2 (EC 1.5.1.20), encoded by ERR2221134.contigs.RAST.CDS.2954.
- GTP + H2O -> Formamidopyrimidine nucleoside triphosphate in the cytosol. GTP 7, 8-8, 9-Dihydrolase (EC 3.5.4.16), encoded by ERR2221134.contigs.RAST.CDS.147.
- Formamidopyrimidine nucleoside triphosphate + H2O -> 2,5-Diaminopyrimidine nucleoside triphosphate + Formate + H+ in the cytosol. Formamidopyrimidine Nucleoside Triphosphate 7, 8-8, 9-Dihydrolase (EC 3.5.4.16), encoded by ERR2221134.contigs.RAST.CDS.147.
- 2,5-Diaminopyrimidine nucleoside triphosphate -> 2,5-Diamino-6-(5-triphosphoryl-3,4-trihydroxy-2-oxopentyl)- amino-4-oxopyrimidine in the cytosol. GTP 7, 8-8, 9-Dihydrolase (EC 3.5.4.16), encoded by ERR2221134.contigs.RAST.CDS.147.
- 7,8-dihydroneopterin 3-triphosphate(4-) + H2O -> 2,5-Diamino-6-(5-triphosphoryl-3,4-trihydroxy-2-oxopentyl)- amino-4-oxopyrimidine in the cytosol. 2-Amino-4-Hydroxy-6- (Erythro-1, 2, 3-Trihydroxypropyl) Dihydropteridine Triphosphate 7, 8-8, 9-Dihydrolase (EC 3.5.4.16), encoded by ERR2221134.contigs.RAST.CDS.147.